Methylamine degradation in Micromonospora avicenniae

Class: One-carbon metabolism. Proteins placed by automatic annotation (unreviewed entries).

Other members. Genes: SAMN05444858_104314 (A0A1N6W0I0), SAMN05444858_10686 (A0A1N6Y0C6), SAMN05444858_11726 (A0A1N7DJW1)
